EMBL GEMs Altererythrobacter dongtanensis KCTC 22672: Oxidative Phosphorylation
Organism: Altererythrobacter dongtanensis KCTC 22672
13 reactions and 16 genes.
The model file names no subsystems; reactions are grouped by the subsystem or pathway that their identifiers have in BiGG, VMH, KEGG or MetaCyc, so a group may be only a fragment of its pathway.

- 2 H+ [cytosol] + 0.5 O2 [cytosol] + Ubiquinol-8 [cytosol] => H2O [cytosol] + Ubiquinone-8 [cytosol] + 2 H+ [periplasm]. Cytochrome oxidase bd (ubiquinol-8: 2 protons) (periplasm), encoded by WP_067678538.1 and WP_067678541.1.
- Glycerol 3-phosphate + Ubiquinone-8 => Dihydroxyacetone phosphate + Ubiquinol-8 in the cytosol. Glycerol-3-phosphate dehydrogenase (ubiquinone-8), encoded by WP_067674742.1.
- Ubiquinone-8 [cytosol] + D-Glucose [periplasm] + H2O [periplasm] => Ubiquinol-8 [cytosol] + D-Gluconate [periplasm] + H+ [periplasm]. Glucose dehydrogenase (ubiquinone-8 as acceptor) (periplasm), encoded by WP_067678255.1.
- L-Lactate + Ubiquinone-8 => Pyruvate + Ubiquinol-8 in the cytosol. L-Lactate dehydrogenase (ubiquinone) (EC 1.1.2.3), encoded by WP_067679179.1.
- L-Lactate + Menaquinone 8 => Menaquinol 8 + Pyruvate in the cytosol. L-Lactate dehydrogenase (menaquinone) (EC 1.1.2.3), encoded by WP_067679179.1.
- H+ + NADPH + Ubiquinone-8 => NADP+ + Ubiquinol-8 in the cytosol. NADPH Quinone Reductase (Ubiquinone-8), encoded by WP_067678930.1.
- NAD+ + NADPH => NADH + NADP+ in the cytosol. NAD transhydrogenase (EC 1.6.1.3), encoded by WP_067678280.1 and WP_067682303.1.
- H+ + NADPH + Ubiquinone => NADP+ + Ubiquinol in the cytosol. QRr, encoded by WP_084001870.1.
- NADH [cytosol] + NADP+ [cytosol] + 2 H+ [extracellular space] => 2 H+ [cytosol] + NAD+ [cytosol] + NADPH [cytosol]. NAD(P) transhydrogenase (EC 1.6.1.1), encoded by WP_067678280.1 and WP_067682303.1.
- NADH [cytosol] + NADP+ [cytosol] + 2 H+ [periplasm] => 2 H+ [cytosol] + NAD+ [cytosol] + NADPH [cytosol]. NAD(P) transhydrogenase (periplasm) (EC 1.6.1.1), encoded by WP_067678280.1 and WP_067682303.1.
- H+ + NADPH + Oxidized thioredoxin => NADP+ + Reduced thioredoxin in the cytosol. Thioredoxin reductase (NADPH) (EC 1.8.1.9), encoded by WP_067678946.1 or WP_067680343.1 or (WP_067678946.1 and WP_067679112.1).
- 2 H+ [cytosol] + 2 Ferricytochrome c [cytosol] + Ubiquinol [cytosol] => 2 H+ [extracellular space] + 2 Ferrocytochrome c C42H53FeN8O6S2 [cytosol] + Ubiquinone [cytosol]. CYO1a, no gene assigned.
- 0.5 O2 + 2 Ferrocytochrome c C42H53FeN8O6S2 => H2O + 2 Ferricytochrome c in the cytosol. CYO1b, encoded by WP_067678333.1 and WP_067678342.1 and WP_067678344.1 and WP_074428294.1.